Bile acid biosynthesis in Chroicocephalus maculipennis

Class: Lipid metabolism. Proteins placed by automatic annotation (unreviewed entries).

Other members. Genes: Cyp7a1 (CHRMAC_R11003, A0A7K5N335)
